Tricarboxylic acid cycle in Cellulomonas gelida

Class: Carbohydrate metabolism. Proteins placed by automatic annotation (unreviewed entries).

Sub-pathway: succinyl-CoA from 2-oxoglutarate (dehydrogenase route)
Step 1 of 1: dihydrolipoyllysine-residue succinyltransferase (EC 2.3.1.61); oxoglutarate dehydrogenase (succinyl-transferring) (EC 1.2.4.2). Genes: kgd (CGE01nite_03450, A0A4Y3KI79)
  N(6)-[(R)-dihydrolipoyl]-L-lysyl-[protein] + succinyl-CoA = N(6)-[(R)-S(8)-succinyldihydrolipoyl]-L-lysyl-[protein] + CoA [RHEA:15213]
  N(6)-[(R)-lipoyl]-L-lysyl-[protein] + 2-oxoglutarate + H(+) = N(6)-[(R)-S(8)-succinyldihydrolipoyl]-L-lysyl-[protein] + CO2 [RHEA:12188]

Sub-pathway: succinate from succinyl-CoA (ligase route)
Step 1 of 1: succinate--CoA ligase (ADP-forming) (EC 6.2.1.5); succinate--CoA ligase (GDP-forming) (EC 6.2.1.4). Genes: sucC (CGE01nite_09520, A0A4Y3KH00), sucD (CGE01nite_09530, A0A4Y3KI71)
  succinate + ATP + CoA = succinyl-CoA + ADP + phosphate [RHEA:17661]
  GTP + succinate + CoA = succinyl-CoA + GDP + phosphate [RHEA:22120]

Sub-pathway: fumarate from succinate (eukaryal route)
Step 1 of 1: succinate dehydrogenase (EC 1.3.5.1). Genes: CGE01nite_06380 (A0A4Y3KHA8)
  a quinone + succinate = fumarate + a quinol [RHEA:40523]

Sub-pathway: (S)-malate from fumarate
Step 1 of 1: fumarate hydratase (EC 4.2.1.2). Genes: fumC (CGE01nite_27010, A0A4Y3KR66)
  (S)-malate = fumarate + H2O [RHEA:12460]

Sub-pathway: oxaloacetate from (S)-malate (quinone route)
Step 1 of 1: malate dehydrogenase (quinone) (EC 1.1.5.4). Genes: mqo2 (CGE01nite_00520, A0A4Y3KED7)
  (S)-malate + a quinone = a quinol + oxaloacetate [RHEA:46012]

Sub-pathway: isocitrate from oxaloacetate
Step 1 of 2: citrate synthase (unknown stereospecificity) (EC 2.3.3.16); citrate (Si)-synthase (EC 2.3.3.1). Genes: CGE01nite_06580 (A0A4Y3KHC8)
  oxaloacetate + acetyl-CoA + H2O = citrate + CoA + H(+) [RHEA:16845]
Step 2 of 2: aconitate hydratase (EC 4.2.1.3). Genes: CGE01nite_24450 (A0A4Y3KP89)
  citrate = D-threo-isocitrate [RHEA:10336]

Not placed at a step:
Other members. Genes: CGE01nite_06370 (A0A4Y3KIC3)
